Fatty acid beta-oxidation in Variovorax gossypii

Class: Lipid metabolism. Proteins placed by automatic annotation (unreviewed entries).

Member: long-chain-acyl-CoA dehydrogenase (EC 1.3.8.8); medium-chain acyl-CoA dehydrogenase (EC 1.3.8.7). Genes: EJP69_13030 (A0A3S0J201)
  a long-chain 2,3-saturated fatty acyl-CoA + oxidized [electron-transfer flavoprotein] + H(+) = a long-chain (2E)-enoyl-CoA + reduced [electron-transfer flavoprotein] [RHEA:17721]
  a medium-chain 2,3-saturated fatty acyl-CoA + oxidized [electron-transfer flavoprotein] + H(+) = a medium-chain (2E)-enoyl-CoA + reduced [electron-transfer flavoprotein] [RHEA:14477]
Member: 3-hydroxyacyl-CoA dehydrogenase (EC 1.1.1.35). Genes: EJP69_01890 (A0A3S0GYG2), EJP69_08760 (A0A3S0J8E9), EJP69_08520 (A0A431TLD2)
  a (3S)-3-hydroxyacyl-CoA + NAD(+) = a 3-oxoacyl-CoA + NADH + H(+) [RHEA:22432]
Other members. Genes: EJP69_16040 (A0A3S0GVG5), EJP69_05105 (A0A3S0J8Z3)
